GDP-L-fucose biosynthesis via de novo pathway in Allobosea psychrotolerans

Class: Nucleotide-sugar biosynthesis. Proteins placed by automatic annotation (unreviewed entries).

Sub-pathway: GDP-L-fucose from GDP-alpha-D-mannose
Step 2 of 2: GDP-L-fucose synthase (EC 1.1.1.271). Genes: fcl (CYD53_11925, A0A2S4LY17)
  GDP-beta-L-fucose + NADP(+) = GDP-4-dehydro-alpha-D-rhamnose + NADPH + H(+) [RHEA:18885]
